Redox homeostasis > ascorbate-based redox regulation > plastidial ascorbate peroxidase (APX)
Chenopodium quinoa, MapMan bin assignment (MapMan store resource 546)

Identifier: 10.5.3
Parent bin: Redox homeostasis > ascorbate-based redox regulation

Genes assigned to this bin (2):
- aur62019059-ra
- aur62014318-ra
